Type VI secretion system in Anaerohalosphaera lusitana ST-NAGAB-D1

Genome GCF_002007645.1 (Planctomycetota); 1 of 25 orthologous groups present.

- TssD, Type VI secretion system tube protein TssD/Hcp (COG3157): STSP2_RS06615 (WP_146661023.1, 206 aa)
Not found in this genome: TssA (COG3515), TssB (COG3516), TssC (COG3517), TssE (COG3518), TssF (COG3519), TssG (COG3520), TssI (COG3501), TssJ (COG3521), TssK (COG3522), TssL (COG3455), TssM (COG3523), TssN (COG6047), TssO (COG6048), Fha1 (COG3456), PAAR (COG4104), TagF (COG3913), TagJ (COG4455), TagO (COG6040), Tai4 (COG6045), Tsi6 (COG6042), Tsi6 (COG6043), TsiV (COG6046), Tae4 (COG6044), VasL (COG6041)
